CDP-diacylglycerol biosynthesis in Xanthomonas theicola

Class: Phospholipid metabolism. Proteins placed by automatic annotation (unreviewed entries).

Sub-pathway: CDP-diacylglycerol from sn-glycerol 3-phosphate
Step 1 of 3: glycerol-3-phosphate 1-O-acyltransferase (EC 2.3.1.15). Genes: plsB (XthCFBP4691_06595, A0A2S6ZHH3)
  sn-glycerol 3-phosphate + an acyl-CoA = a 1-acyl-sn-glycero-3-phosphate + CoA [RHEA:15325]
Step 2 of 3: 1-acylglycerol-3-phosphate O-acyltransferase (EC 2.3.1.51). Genes: XthCFBP4691_15070 (A0A2S6ZCF1)
  a 1-acyl-sn-glycero-3-phosphate + an acyl-CoA = a 1,2-diacyl-sn-glycero-3-phosphate + CoA [RHEA:19709]
Step 3 of 3: phosphatidate cytidylyltransferase (EC 2.7.7.41). Genes: XthCFBP4691_00370 (A0A2S6ZMM2)
  a 1,2-diacyl-sn-glycero-3-phosphate + CTP + H(+) = a CDP-1,2-diacyl-sn-glycerol + diphosphate [RHEA:16229]
